MapMan bin: Protein biosynthesis > translation elongation > eEF5 poly-P/G elongation factor activity > regulatory eEF5 hypusination > deoxyhypusine synthase
Species: Sorghum bicolor
Database: MapMan bin assignment (PLAZA 5.0)
Identifier: 17.5.3.2.1
Parent bin: Protein biosynthesis > translation elongation > eEF5 poly-P/G elongation factor activity > regulatory eEF5 hypusination

Genes assigned to this bin (3):
- LOC8070931 (deoxyhypusine synthase)
- LOC8085965 (deoxyhypusine synthase)
- Sobic.007G019200
